Phenazine biosynthesis - Flavobacterium gilvum
KEGG pathway fgl00405
Organism: Flavobacterium gilvum (Prokaryotes > Bacteria > Bacteroidota > Flavobacterium)
The steps and any description are KEGG's general ones. This genome's genes are matched to them by orthology.
Class: Metabolism > Biosynthesis of other secondary metabolites

[Reactions]
  (5S,6S)-6-Amino-5-hydroxycyclohexa-1,3-diene-1-carboxylate <=> (1R,6S)-6-Amino-5-oxocyclohex-2-ene-1-carboxylate (R09707, EC 5.3.3.17). Catalysed by trans-2,3-dihydro-3-hydroxyanthranilate isomerase: EM308_08730.
  Chorismate => Anthranilate. Chorismate + L-Glutamine <=> Anthranilate + Pyruvate + L-Glutamate (R00986, EC 4.1.3.27). Catalysed by anthranilate synthase component I: EM308_15980; anthranilate synthase component II: EM308_15985.
